RNA biosynthesis > DNA-dependent RNA polymerase (Pol) complexes > Pol III catalytic components > subunit 1
Elaeis guineensis, MapMan bin assignment (PLAZA 5.0)

Identifier: 15.1.3.1
Parent bin: RNA biosynthesis > DNA-dependent RNA polymerase (Pol) complexes > Pol III catalytic components

Genes assigned to this bin (1):
- p5.00_sc00512_p0005
